MapMan bin: Coenzyme metabolism > iron-sulfur cluster assembly machinery > cytosolic CIA system > assembly phase > electron donor complex
Species: Zea mays
Database: MapMan bin assignment (MapMan store resource 537)
Identifier: 7.11.3.1.1
Parent bin: Coenzyme metabolism > iron-sulfur cluster assembly machinery > cytosolic CIA system > assembly phase
Child terms with annotated genes: Coenzyme metabolism > iron-sulfur cluster assembly machinery > cytosolic CIA system > assembly phase > electron donor complex > component DRE2 (1)

Coenzyme metabolism > iron-sulfur cluster assembly machinery > cytosolic CIA system > assembly phase > electron donor complex > component DRE2 (1):
LOC103645768
